Organism: Beta vulgaris
Source: MapMan bin assignment (PLAZA 5.0)

Genes assigned to this bin (1):
- EL10Ac3g05821

MapMan bin: RNA processing > organelle machinery > pre-mRNA splicing > plastidial RNA splicing > splicing factor (OTP70)
Identifier: 16.11.4.1.5
Parent bin: RNA processing > organelle machinery > pre-mRNA splicing > plastidial RNA splicing
